A KEGG organism pathway
Organism: Paremcibacter congregatus (Prokaryotes > Bacteria > Alphaproteobacteria > Paremcibacter)
Derived from the reference map by orthology, which does not show that the pathway is active here.

Interactions and regulation (reference wiring, genes placed by orthology)
  Key: -> activation, -| inhibition, => induced expression, =| repressed expression, --- binding, -+- dissociation, ..> indirect effect, -/- lost interaction, ... state change.
  Orthophosphate is linked to FIV45_04980 [phoR] (relation type not given)
  FIV45_04980 [phoR] -> phoB (phosphorylation)
  phoB => FIV45_03095 [ALP]/FIV45_12620 [ALP]
  FIV45_06600 [glnD] -> FIV45_13195 [glnB]
  FIV45_13195 [glnB] -> FIV45_07430 [glnL]
  FIV45_07430 [glnL] -> ntrC (phosphorylation)
  ntrC => glnA/FIV45_11450 [glnA]
  Nitrogen is linked to FIV45_07430 [glnL] and FIV45_07440 [ntrY] (relation type not given)
  FIV45_07440 [ntrY] -> FIV45_07445 [ntrX] (phosphorylation)
  FIV45_00940 [chvG] -> FIV45_00935 [chvI] (phosphorylation)
  the complex of FIV45_00515 [cheA]/FIV45_11350 [cheA] + FIV45_00525 [mcp] group (FIV45_00525 [mcp], FIV45_01495 [mcp], FIV45_06270 [mcp], FIV45_07625 [mcp], FIV45_07755 [mcp], FIV45_09855 [mcp], FIV45_13635 [mcp], FIV45_14625 [mcp], FIV45_16415 [mcp], FIV45_17830 [mcp]) + FIV45_00520 [cheW]/FIV45_11345 [cheW] -> FIV45_00510 [cheY]/FIV45_01305 [cheY]/FIV45_11340 [cheY]; FIV45_00540 [cheB]/FIV45_11335 [cheB]/FIV45_05360 [cheBR] (phosphorylation)
  FIV45_00540 [cheB]/FIV45_11335 [cheB]/FIV45_05360 [cheBR] -| FIV45_00525 [mcp] group (demethylation)
  FIV45_00530 [cheR]/FIV45_11330 [cheR]/FIV45_05360 [cheBR] -> FIV45_00525 [mcp] group (methylation)
  FIV45_08640 [divK]/FIV45_11660 [divK] -> FIV45_02010 [pleC]
  FIV45_08640 [divK]/FIV45_11660 [divK] -| FIV45_13265 [cckA] (indirect effect)
  FIV45_13265 [cckA] -> FIV45_11360 [chpT] (phosphorylation)
  FIV45_11360 [chpT] -| FIV45_13025 [cpdR] (phosphorylation)
  FIV45_11360 [chpT] -> FIV45_11325 [ctrA] (phosphorylation)
  FIV45_02010 [pleC] -> FIV45_08635 [pleD] (phosphorylation)
  FIV45_08635 [pleD] is linked to 3',5'-Cyclic diGMP (relation type not given)

Genes
  FIV45_04980: GHKL domain-containing protein [K07636; EC 2.7.13.3]
  phoB (FIV45_05010): phosphate regulon transcriptional regulatory protein PhoB [K07657]
  FIV45_03095: alkaline phosphatase [K01077; EC 3.1.3.1]
  FIV45_12620: alkaline phosphatase [K01077; EC 3.1.3.1]
  FIV45_14075: alkaline phosphatase family protein [K01113; EC 3.1.3.1]
  FIV45_04985: phosphate ABC transporter substrate-binding protein [K02040]
  FIV45_01640: DegQ family serine endoprotease [K04771; EC 3.4.21.107]
  FIV45_10595: trypsin-like peptidase domain-containing protein [K04771; EC 3.4.21.107]
  FIV45_05345: TolC family protein [K07796]
  FIV45_05340: efflux RND transporter periplasmic adaptor subunit [K07798]
  FIV45_05335: efflux RND transporter permease subunit [K07787]
  FIV45_13440: flagellin [K02406]
  FIV45_13445: flagellin [K02406]
  FIV45_13455: flagellin [K02406]
  motA (FIV45_09030): flagellar motor stator protein MotA [K02556]
  FIV45_11255: flagellar motor protein MotA [K02556]
  FIV45_13605: heme A synthase [K02259; EC 1.17.99.9]
  dnaA (FIV45_00005): chromosomal replication initiator protein DnaA [K02313]
  FIV45_00940: HAMP domain-containing protein [K14980; EC 2.7.13.3]
  FIV45_00935: response regulator transcription factor [K14981]
  FIV45_00795: CoA ester lyase [K01644; EC 4.1.3.34]
  FIV45_16450: nitrate reductase subunit alpha [K00370; EC 1.7.5.1, 1.7.99.-]
  narH (FIV45_16445): nitrate reductase subunit beta [K00371; EC 1.7.5.1, 1.7.99.-]
  narI (FIV45_16435): respiratory nitrate reductase subunit gamma [K00374; EC 1.7.5.1, 1.7.99.-]
  narJ (FIV45_16440): nitrate reductase molybdenum cofactor assembly chaperone [K00373]
  FIV45_16170: beta-lactamase family protein [K01467; EC 3.5.2.6]
  FIV45_02065: Flp family type IVb pilin [K02651]
  FIV45_02070: Flp family type IVb pilin [K02651]
  cpaB (FIV45_02055): Flp pilus assembly protein CpaB [K02279]
  FIV45_02050: type II and III secretion system protein family protein [K02280]
  FIV45_02040: pilus assembly protein CpaE [K02282]
  FIV45_02035: CpaF family protein [K02283; EC 7.4.2.8]
  FIV45_02030: type II secretion system F family protein [K12510]
  FIV45_02025: type II secretion system F family protein [K12511]
  FIV45_06600: [protein-PII] uridylyltransferase [K00990; EC 2.7.7.59]
  FIV45_13195: P-II family nitrogen regulator [K04751]
  FIV45_07430: PAS domain-containing protein [K07708; EC 2.7.13.3]
  ntrC (FIV45_07435): nitrogen regulation protein NR(I) [K07712]
  FIV45_11450: glutamine synthetase [K01915; EC 6.3.1.2]
  glnA (FIV45_13200): type I glutamate--ammonia ligase [K01915; EC 6.3.1.2]
  FIV45_07440: PAS domain-containing sensor histidine kinase [K13598; EC 2.7.13.3]
  FIV45_07445: sigma-54-dependent Fis family transcriptional regulator [K13599]
  FIV45_02735: acetyl-CoA C-acyltransferase [K00626; EC 2.3.1.9]
  FIV45_03895: acetyl-CoA C-acetyltransferase [K00626; EC 2.3.1.9]
  FIV45_05540: acetyl-CoA C-acyltransferase [K00626; EC 2.3.1.9]
  FIV45_10460: thiolase domain-containing protein [K00626; EC 2.3.1.9]
  FIV45_10465: acetyl-CoA C-acetyltransferase [K00626; EC 2.3.1.9]
  FIV45_12435: acetyl-CoA C-acyltransferase [K00626; EC 2.3.1.9]
  FIV45_15510: acetyl-CoA C-acetyltransferase [K00626; EC 2.3.1.9]
  rpoN (FIV45_13780): RNA polymerase factor sigma-54 [K03092]
  FIV45_11675: cytochrome b/b6 domain-containing protein [K03620]
  FIV45_00530: chemotaxis protein [K00575; EC 2.1.1.80]
  FIV45_11330: protein-glutamate O-methyltransferase CheR [K00575; EC 2.1.1.80]
  FIV45_05360: PAS domain S-box protein [K13924; EC 2.1.1.80, 3.1.1.61]
  FIV45_00525: methyl-accepting chemotaxis protein [K03406]
  FIV45_01495: chemotaxis protein [K03406]
  FIV45_06270: HAMP domain-containing protein [K03406]
  FIV45_07625: methyl-accepting chemotaxis protein [K03406]
  FIV45_07755: methyl-accepting chemotaxis protein [K03406]
  FIV45_09855: HAMP domain-containing protein [K03406]
  FIV45_13635: hypothetical protein [K03406]
  FIV45_14625: methyl-accepting chemotaxis protein [K03406]
  FIV45_16415: hypothetical protein [K03406]
  FIV45_17830: HAMP domain-containing protein [K03406]
  FIV45_00520: purine-binding chemotaxis protein CheW [K03408]
  FIV45_11345: chemotaxis protein CheW [K03408]
  FIV45_00515: chemotaxis protein CheA [K03407; EC 2.7.13.3]
  FIV45_11350: response regulator [K03407; EC 2.7.13.3]
  FIV45_00510: response regulator [K03413]
  FIV45_01305: response regulator [K03413]
  FIV45_11340: response regulator [K03413]
  FIV45_00540: chemotaxis response regulator protein-glutamate methylesterase [K03412; EC 3.1.1.61, 3.5.1.44]
  FIV45_11335: chemotaxis response regulator protein-glutamate methylesterase [K03412; EC 3.1.1.61, 3.5.1.44]
  FIV45_02010: PAS domain-containing sensor histidine kinase [K07716; EC 2.7.13.3]
  FIV45_08635: PleD family two-component system response regulator [K02488; EC 2.7.7.65]
  FIV45_08640: response regulator [K11443]
  FIV45_11660: response regulator [K11443]
  FIV45_13265: response regulator [K13587; EC 2.7.13.3]
  FIV45_11360: histidine phosphotransferase [K13588]
  FIV45_11325: response regulator transcription factor [K13584]
  FIV45_13025: response regulator [K13589]
  FIV45_09060: TRAP transporter substrate-binding protein [K11688]
  FIV45_09065: TRAP transporter small permease subunit [K11689]
  FIV45_09070: TRAP transporter large permease subunit [K11690]
  FIV45_11260: sigma-54-dependent Fis family transcriptional regulator [K10943]
  FIV45_07385: glutaminase [K01425; EC 3.5.1.2]
  petA (FIV45_08780): ubiquinol-cytochrome c reductase iron-sulfur subunit [K00411; EC 7.1.1.8]
  FIV45_03775: cytochrome c family protein [K08738]
  FIV45_13510: cytochrome c family protein [K08738]
  ccoN (FIV45_01255): cytochrome-c oxidase, cbb3-type subunit I [K00404; EC 7.1.1.9]
  ccoO (FIV45_01250): cytochrome-c oxidase, cbb3-type subunit II [K00405]
  FIV45_01245: cbb3-type cytochrome c oxidase subunit 3 [K00407]
  ccoP (FIV45_01240): cytochrome-c oxidase, cbb3-type subunit III [K00406]
  FIV45_03520: cytochrome ubiquinol oxidase subunit I [K00425; EC 7.1.1.7]
  cydB (FIV45_03515): cytochrome d ubiquinol oxidase subunit II [K00426; EC 7.1.1.7]
  FIV45_09130: TolC family outer membrane protein [K12340]
  FIV45_06915: polysaccharide export protein [K01991]
  FIV45_06770: low molecular weight phosphotyrosine protein phosphatase [K25307; EC 3.1.3.48]
  FIV45_04820: UDP-N-acetylglucosamine 2-epimerase (non-hydrolyzing) [K01791; EC 5.1.3.14]
  FIV45_06835: UDP-N-acetylglucosamine 2-epimerase (non-hydrolyzing) [K01791; EC 5.1.3.14]
  FIV45_02445: FecR family protein [K07165]
  FIV45_02530: DUF4880 domain-containing protein [K07165]
  FIV45_02675: DUF4974 domain-containing protein [K07165]
  FIV45_03235: DUF4880 domain-containing protein [K07165]
  FIV45_04170: DUF4974 domain-containing protein [K07165]
  FIV45_10285: DUF4880 domain-containing protein [K07165]
  FIV45_10400: FecR family protein [K07165]
  FIV45_11525: DUF4974 domain-containing protein [K07165]
  FIV45_11610: DUF4974 domain-containing protein [K07165]
  FIV45_12275: DUF4974 domain-containing protein [K07165]
  FIV45_14235: DUF4880 domain-containing protein [K07165]
  FIV45_15075: DUF4974 domain-containing protein [K07165]
  FIV45_15110: DUF4974 domain-containing protein [K07165]
  FIV45_15845: DUF4880 domain-containing protein [K07165]
  FIV45_15950: DUF4974 domain-containing protein [K07165]
  FIV45_17240: hypothetical protein [K07165]
  FIV45_17375: DUF4880 domain-containing protein [K07165]
  FIV45_17440: DUF4880 domain-containing protein [K07165]
  FIV45_17535: DUF4974 domain-containing protein [K07165]
  FIV45_07550: response regulator [K20975; EC 2.7.13.3]
  FIV45_09790: response regulator [K20975; EC 2.7.13.3]
  FIV45_14165: response regulator [K20975; EC 2.7.13.3]
  FIV45_00550: STAS domain-containing protein [K20978]

This pathway is Two-component system - Paremcibacter congregatus.
KEGG pathway ecog02020
Class: Environmental Information Processing > Signal transduction
